EMBL GEMs Lentibacillus persicus DSM 22530: Vitamins and Cofactor Biosynthesis
Organism: Lentibacillus persicus DSM 22530
5 reactions and 3 genes.
The model file names no subsystems; reactions are grouped by the subsystem or pathway that their identifiers have in BiGG, VMH, KEGG or MetaCyc, so a group may be only a fragment of its pathway.

reaction | equation | compartment | EC | gene rule | PMID
Acyl Carrier Protein Synthase | Coenzyme A + H2O -> 2 H+ + Pantetheine 4'-phosphate + Adenosine 3',5'-bisphosphate | cytosol | 3.6.1.- | WP_090082673.1 | -
Hydroxymethylpyrimidine kinase (CTP) | 4-Amino-5-hydroxymethyl-2-methylpyrimidine + CTP -> 4-Amino-2-methyl-5-phosphomethylpyrimidine + CDP + H+ | cytosol | - | WP_090086137.1 | -
Hydroxymethylpyrimidine kinase (UTP) | 4-Amino-5-hydroxymethyl-2-methylpyrimidine + UTP -> 4-Amino-2-methyl-5-phosphomethylpyrimidine + H+ + UDP | cytosol | - | WP_090086137.1 | -
Hydroxymethylpyrimidine kinase (GTP) | 4-Amino-5-hydroxymethyl-2-methylpyrimidine + GTP -> 4-Amino-2-methyl-5-phosphomethylpyrimidine + GDP + H+ | cytosol | - | WP_090086137.1 | -
Phosphopantothenate-cysteine ligase | D-4'-Phosphopantothenate + CTP + L-Cysteine -> N-((R)-4-Phosphopantothenoyl)-L-cysteine + CDP + H+ + Phosphate | cytosol | 6.3.2.5 | WP_090083660.1 | -